Organism: Hafnia alvei FB1, genome GCF_000597785.2 (Gammaproteobacteria); 1 of 6 orthologous groups of one pathway present.

- ChiW, Type X secretion system holin-like component ChiW (COG6077): AT03_RS15305 (WP_025797669.1, 110 aa)
Not found in this genome: ChiX (COG6078), ChiY (COG6079), ChiZ (COG6080), LydA (COG6081), ZliS (COG3926)

Pathway or system: Type X secretion system.
